Glycerophospholipid metabolism in Lachnospiraceae nov ERR1204044 (part 1 of 2)
Subsystem of AGORA2 Lachnospiraceae nov ERR1204044, a genome-scale metabolic model of Lachnospiraceae nov ERR1204044, version 2.01. It holds 168 reactions and 23 genes.
Reactions are grouped by the subsystem they have in other AGORA2 strains.

1. anteisoheptadecanoyl-UDP-glucosyltransferase (monoglucosyl)
   1,2-Dianteisoheptadecanoyl-sn-glycerol + UDPglucose <=> H+ + Monoglucosyl-1,2 dianteisoheptadecanoylglycerol + UDP  (cytoplasm)
   Genes: ERR1204044.contigs.RAST.CDS.1366

2. anteisoheptadecanoyl-UDP-glucosyltransferase (diglucosyl)
   Monoglucosyl-1,2 dianteisoheptadecanoylglycerol + UDPglucose <=> Diglucosyl-1,2 dianteisoheptadecanoylglycerol + H+ + UDP  (cytoplasm)
   Genes: ERR1204044.contigs.RAST.CDS.1366

3. 14-methyl-hexa-decanoyl-ACP[acyl-carrier-protein] transferase, EC 2.3.1.180
   14-methyl-hexa-decanoyl-ACP + CoA <=> acyl carrier protein + fa12coa,Anteiso-C17:0 CoA Anteisoheptadecanoyl-CoA  (cytoplasm)
   Genes: ERR1204044.contigs.RAST.CDS.3183

4. 2-methylbutanoyl-CoA[acyl-carrier-protein] transferase, EC 2.3.1.180
   2-methylbutanoyl-CoA(4-) + acyl carrier protein <=> 2-methylbutanoyl-ACP,2-methylbutyryl-ACP + CoA  (cytoplasm)
   Genes: ERR1204044.contigs.RAST.CDS.3183

5. 12-methyl-tetra-decanoyl-ACP[acyl-carrier-protein] transferase, EC 2.3.1.180
   12-methyl-tetra-decanoyl-ACP + CoA <=> acyl carrier protein + fa4coa,Anteiso-C15:0 CoA Anteisopentadecanoyl-CoA  (cytoplasm)
   Genes: ERR1204044.contigs.RAST.CDS.3183

6. 2-methylpropionyl-CoA[acyl-carrier-protein] transferase, EC 2.3.1.180
   acyl carrier protein + isobutyryl-CoA(4-) <=> 2-methylpropionyl-ACP,isobutyryl-ACP + CoA  (cytoplasm)
   Genes: ERR1204044.contigs.RAST.CDS.3183

7. 14-methyl-pentadecanoyl-ACP[acyl-carrier-protein] transferase, EC 2.3.1.180
   14-methyl-pentadecanoyl-ACP + CoA <=> acyl carrier protein + fa6coa,Iso-C16:0 CoA Isohexadecanoyl-CoA  (cytoplasm)
   Genes: ERR1204044.contigs.RAST.CDS.3183

8. 15-methyl-hexa-decanoyl-ACP[acyl-carrier-protein] transferase, EC 2.3.1.180
   15-methyl-hexa-decanoyl-ACP + CoA <=> acyl carrier protein + fa11coa, Iso-C17:0 CoA Isoheptadecanoyl-CoA  (cytoplasm)
   Genes: ERR1204044.contigs.RAST.CDS.3183

9. 13-methyl-tetra-decanoyl-ACP[acyl-carrier-protein] transferase, EC 2.3.1.180
   13-methyl-tetra-decanoyl-ACP + CoA <=> acyl carrier protein + fa3coa,Iso-C15:0 CoA Isopentadecanoyl-CoA  (cytoplasm)
   Genes: ERR1204044.contigs.RAST.CDS.3183

10. 12-methyl-tridecanoyl-ACP[acyl-carrier-protein] transferase, EC 2.3.1.180
   12-methyl-tridecanoyl-ACP + CoA <=> acyl carrier protein + fa1coa,Iso-C14:0 CoA Isotetradecanoyl-CoA  (cytoplasm)
   Genes: ERR1204044.contigs.RAST.CDS.3183

11. 3-methylbutanoyl-CoA[acyl-carrier-protein] transferase, EC 2.3.1.180
   acyl carrier protein + Isovaleryl-CoA <=> 3-methylbutanoyl-ACP,isovaleryl-ACP + CoA  (cytoplasm)
   Genes: ERR1204044.contigs.RAST.CDS.3183

12. hexadecanoyl-ACP[acyl-carrier-protein] transferase, EC 2.3.1.180
   CoA + Palmitoyl-ACP (n-C16:0ACP) <=> acyl carrier protein + Palmitoyl-CoA (n-C16:0CoA)  (cytoplasm)
   Genes: ERR1204044.contigs.RAST.CDS.3183

13. stearyl-ACP[acyl-carrier-protein] transferase, EC 2.3.1.180
   CoA + Octadecanoyl-ACP (n-C18:0ACP) <=> acyl carrier protein + Stearoyl-CoA (n-C18:0CoA)  (cytoplasm)
   Genes: ERR1204044.contigs.RAST.CDS.3183

14. tetradecanoyl-ACP[acyl-carrier-protein] transferase, EC 2.3.1.180
   CoA + Myristoyl-ACP (n-C14:0ACP) <=> acyl carrier protein + Tetradecanoyl-CoA (n-C14:0CoA)  (cytoplasm)
   Genes: ERR1204044.contigs.RAST.CDS.3183

15. myristoyl-1-acylglycerol-3-phosphate O-acyltransferase, EC 2.3.1.51
   1-tetradecanoyl-sn-glycerol 3-phosphate + Tetradecanoyl-CoA (n-C14:0CoA) => CoA + 1,2-ditetradecanoyl-sn-glycerol 3-phosphate  (cytoplasm)
   Genes: ERR1204044.contigs.RAST.CDS.2243 or ERR1204044.contigs.RAST.CDS.2787

16. CDP-diacylglycerol synthetase (n-C14:0), EC 2.7.7.41
   CTP + H+ + 1,2-ditetradecanoyl-sn-glycerol 3-phosphate => CDP-1,2-ditetradecanoylglycerol + Diphosphate  (cytoplasm)
   Genes: ERR1204044.contigs.RAST.CDS.1749

17. Phosphatidylglycerol synthase (n-C14:0), EC 2.7.8.5
   CDP-1,2-ditetradecanoylglycerol + Glycerol 3-phosphate => CMP + H+ + Phosphatidylglycerophosphate (ditetradecanoyl, n-C14:0)  (cytoplasm)
   Genes: ERR1204044.contigs.RAST.CDS.2745 or ERR1204044.contigs.RAST.CDS.3284 or ERR1204044.contigs.RAST.CDS.3006

18. phosphatidylglycerol phosphate phosphatase (n-C14:0), EC 3.1.3.27
   H2O + Phosphatidylglycerophosphate (ditetradecanoyl, n-C14:0) => Phosphatidylglycerol (ditetradecanoyl, n-C14:0) + phosphate  (cytoplasm)
   Genes: ERR1204044.contigs.RAST.CDS.1228

19. myristoyl-cardiolipin synthase, EC 2.7.8.-
   2 Phosphatidylglycerol (ditetradecanoyl, n-C14:0) <=> cardiolipin (tetratetradecanoyl, n-C14:0) + Glycerol  (cytoplasm)
   Genes: ERR1204044.contigs.RAST.CDS.2752 or ERR1204044.contigs.RAST.CDS.1391

20. palmitoyl-cardiolipin synthase, EC 2.7.8.-
   2 Phosphatidylglycerol (dihexadecanoyl, n-C16:0) <=> cardiolipin (tetrahexadecanoyl, n-C16:0) + Glycerol  (cytoplasm)
   Genes: ERR1204044.contigs.RAST.CDS.2752 or ERR1204044.contigs.RAST.CDS.1391

21. stearoyl-cardiolipin synthase, EC 2.7.8.-
   2 Phosphatidylglycerol (dioctadecanoyl, n-C18:0) <=> cardiolipin (tetraoctadecanoyl, n-C18:0) + Glycerol  (cytoplasm)
   Genes: ERR1204044.contigs.RAST.CDS.2752 or ERR1204044.contigs.RAST.CDS.1391

22. anteisopentadecanoyl-cardiolipin synthase, EC 2.7.8.-
   2 Phosphatidylglycerol (12-methyl-tetradecanoyl, anteiso-C15) <=> cardiolipin (12-methyl-tetradecanoyl, anteiso-C15) + Glycerol  (cytoplasm)
   Genes: ERR1204044.contigs.RAST.CDS.1391 or ERR1204044.contigs.RAST.CDS.2752

23. anteisoheptadecanoyl-cardiolipin synthase, EC 2.7.8.-
   2 Phosphatidylglycerol (14-methyl-hexadecanoyl, anteiso-C17) <=> cardiolipin (14-methyl-hexadecanoyl, anteiso-C17) + Glycerol  (cytoplasm)
   Genes: ERR1204044.contigs.RAST.CDS.1391 or ERR1204044.contigs.RAST.CDS.2752

24. isotetradecanoyl-cardiolipin synthase, EC 2.7.8.-
   2 Phosphatidylglycerol (12-methyltridecanoyl, iso-C14) <=> cardiolipin (12-methyl-tridecanoyl, iso-C14) + Glycerol  (cytoplasm)
   Genes: ERR1204044.contigs.RAST.CDS.1391 or ERR1204044.contigs.RAST.CDS.2752

25. isopentadecanoyl-cardiolipin synthase, EC 2.7.8.-
   2 Phosphatidylglycerol (13-methyltetradecanoyl, iso-C15) <=> cardiolipin (13-methyl-tetradecanoyl, iso-C15) + Glycerol  (cytoplasm)
   Genes: ERR1204044.contigs.RAST.CDS.2752 or ERR1204044.contigs.RAST.CDS.1391

26. isohexadecanoyl-cardiolipin synthase, EC 2.7.8.-
   2 Phosphatidylglycerol (14-methylpentadecanoyl, iso-C16) <=> cardiolipin (14-methyl-pentadecanoyl, iso-C16) + Glycerol  (cytoplasm)
   Genes: ERR1204044.contigs.RAST.CDS.1391 or ERR1204044.contigs.RAST.CDS.2752

27. isoheptadecanoyl-cardiolipin synthase, EC 2.7.8.-
   2 Phosphatidylglycerol (15-methyl-hexadecanoyl, iso-C17) <=> cardiolipin (15-methyl-hexadecanoyl, iso-C17) + Glycerol  (cytoplasm)
   Genes: ERR1204044.contigs.RAST.CDS.2752 or ERR1204044.contigs.RAST.CDS.1391

28. Glycerol Kinase, EC 2.7.1.30
   ATP + Glycerol => ADP + Glycerol 3-phosphate + H+  (cytoplasm)
   Genes: ERR1204044.contigs.RAST.CDS.95

29. glycerol-3-phosphate acyltransferase (C12:0), EC 2.3.1.15
   Dodecanoyl-ACP (n-C12:0ACP) + Glycerol 3-phosphate => 1-acyl-sn-glycerol 3-phosphate(2-) + acyl carrier protein  (cytoplasm)
   Genes: (ERR1204044.contigs.RAST.CDS.1365 or ERR1204044.contigs.RAST.CDS.698) and ERR1204044.contigs.RAST.CDS.511

30. 1-tetradecanoyl-sn-glycerol 3-phosphate O-acyltransferase (n-C12:0), EC 2.3.1.51
   1-acyl-sn-glycerol 3-phosphate(2-) + Dodecanoyl-ACP (n-C12:0ACP) => acyl carrier protein + 1,2-didodecanoyl-sn-glycerol 3-phosphate  (cytoplasm)
   Genes: ERR1204044.contigs.RAST.CDS.2787 or ERR1204044.contigs.RAST.CDS.2243

31. CDP-diacylglycerol synthetase (n-C12:0), EC 2.7.7.41
   CTP + H+ + 1,2-didodecanoyl-sn-glycerol 3-phosphate => CDP-1,2-didodecanoylglycerol + Diphosphate  (cytoplasm)
   Genes: ERR1204044.contigs.RAST.CDS.1749

32. Phosphatidylglycerol synthase (n-C12:0), EC 2.7.8.5
   CDP-1,2-didodecanoylglycerol + Glycerol 3-phosphate => CMP + H+ + Phosphatidylglycerophosphate (didodecanoyl, n-C12:0)  (cytoplasm)
   Genes: ERR1204044.contigs.RAST.CDS.3006 or ERR1204044.contigs.RAST.CDS.3284 or ERR1204044.contigs.RAST.CDS.2745

33. phosphatidylglycerol phosphate phosphatase (n-C14:0), EC 3.1.3.27
   H2O + Phosphatidylglycerophosphate (didodecanoyl, n-C12:0) => Phosphatidylglycerol (didodecanoyl, n-C12:0) + phosphate  (cytoplasm)
   Genes: ERR1204044.contigs.RAST.CDS.1228

34. Phosphatidylserine syntase (n-C12:0), EC 2.7.8.8
   CDP-1,2-didodecanoylglycerol + L-serine => CMP + H+ + phosphatidylserine (didodecanoyl, n-C12:0)  (cytoplasm)
   Genes: ERR1204044.contigs.RAST.CDS.2108

35. Phosphatidylserine decarboxylase (n-C12:0), EC 4.1.1.65
   H+ + phosphatidylserine (didodecanoyl, n-C12:0) => CO2 + phosphatidylethanolamine (didodecanoyl, n-C12:0)  (cytoplasm)
   Genes: ERR1204044.contigs.RAST.CDS.2107

36. Lysophospholipase L1 (2-acylglycerophosphotidate, n-C12:0), EC 3.1.1.5
   1-acyl-sn-glycerol 3-phosphate(2-) + H2O => laurate + Glycerol 3-phosphate + H+  (cytoplasm)
   Genes: ERR1204044.contigs.RAST.CDS.2513 or ERR1204044.contigs.RAST.CDS.3174 or ERR1204044.contigs.RAST.CDS.2965

37. glycerol-3-phosphate acyltransferase (C14:0), EC 2.3.1.15
   Glycerol 3-phosphate + Myristoyl-ACP (n-C14:0ACP) => 1-tetradecanoyl-sn-glycerol 3-phosphate + acyl carrier protein  (cytoplasm)
   Genes: ERR1204044.contigs.RAST.CDS.511 and (ERR1204044.contigs.RAST.CDS.1365 or ERR1204044.contigs.RAST.CDS.698)

38. 1-tetradecanoyl-sn-glycerol 3-phosphate O-acyltransferase (n-C14:0), EC 2.3.1.51
   1-tetradecanoyl-sn-glycerol 3-phosphate + Myristoyl-ACP (n-C14:0ACP) => acyl carrier protein + 1,2-ditetradecanoyl-sn-glycerol 3-phosphate  (cytoplasm)
   Genes: ERR1204044.contigs.RAST.CDS.2243 or ERR1204044.contigs.RAST.CDS.2787

39. Lysophospholipase L1 (2-acylglycerophosphotidate, n-C14:0), EC 3.1.1.5
   1-tetradecanoyl-sn-glycerol 3-phosphate + H2O => Glycerol 3-phosphate + H+ + tetradecanoate (n-C14:0)  (cytoplasm)
   Genes: ERR1204044.contigs.RAST.CDS.2513 or ERR1204044.contigs.RAST.CDS.2965 or ERR1204044.contigs.RAST.CDS.3174

40. glycerol-3-phosphate acyltransferase (C14:1), EC 2.3.1.15
   Glycerol 3-phosphate + cis-tetradec-7-enoyl-[acyl-carrier protein] (n-C14:1) => 1-tetradec-7-enoyl-sn-glycerol 3-phosphate + acyl carrier protein  (cytoplasm)
   Genes: ERR1204044.contigs.RAST.CDS.511 and (ERR1204044.contigs.RAST.CDS.1365 or ERR1204044.contigs.RAST.CDS.698)

41. 1-tetradec-7-enoyl-sn-glycerol 3-phosphate O-acyltransferase (n-C14:1), EC 2.3.1.51
   1-tetradec-7-enoyl-sn-glycerol 3-phosphate + cis-tetradec-7-enoyl-[acyl-carrier protein] (n-C14:1) => acyl carrier protein + 1,2-ditetradec-7-enoyl-sn-glycerol 3-phosphate  (cytoplasm)
   Genes: ERR1204044.contigs.RAST.CDS.2787 or ERR1204044.contigs.RAST.CDS.2243

42. CDP-diacylglycerol synthetase (n-C14:1), EC 2.7.7.41
   CTP + H+ + 1,2-ditetradec-7-enoyl-sn-glycerol 3-phosphate => CDP-1,2-ditetradec-7-enoylglycerol + Diphosphate  (cytoplasm)
   Genes: ERR1204044.contigs.RAST.CDS.1749

43. Phosphatidylglycerol synthase (n-C14:1), EC 2.7.8.5
   CDP-1,2-ditetradec-7-enoylglycerol + Glycerol 3-phosphate => CMP + H+ + Phosphatidylglycerophosphate (ditetradec-7-enoyl, n-C14:1)  (cytoplasm)
   Genes: ERR1204044.contigs.RAST.CDS.3284 or ERR1204044.contigs.RAST.CDS.2745 or ERR1204044.contigs.RAST.CDS.3006

44. phosphatidylglycerol phosphate phosphatase (n-C14:1), EC 3.1.3.27
   H2O + Phosphatidylglycerophosphate (ditetradec-7-enoyl, n-C14:1) => Phosphatidylglycerol (ditetradec-7-enoyl, n-C14:1) + phosphate  (cytoplasm)
   Genes: ERR1204044.contigs.RAST.CDS.1228

45. Phosphatidylserine syntase (n-C14:1), EC 2.7.8.8
   CDP-1,2-ditetradec-7-enoylglycerol + L-serine => CMP + H+ + phosphatidylserine (ditetradec-7-enoyl, n-C14:1)  (cytoplasm)
   Genes: ERR1204044.contigs.RAST.CDS.2108

46. Phosphatidylserine decarboxylase (n-C14:1), EC 4.1.1.65
   H+ + phosphatidylserine (ditetradec-7-enoyl, n-C14:1) => CO2 + phosphatidylethanolamine (ditetradec-7-enoyl, n-C14:1)  (cytoplasm)
   Genes: ERR1204044.contigs.RAST.CDS.2107

47. Lysophospholipase L1 (2-acylglycerophosphotidate, n-C14:1), EC 3.1.1.5
   1-tetradec-7-enoyl-sn-glycerol 3-phosphate + H2O => Glycerol 3-phosphate + H+ + tetradecenoate (n-C14:1)  (cytoplasm)
   Genes: ERR1204044.contigs.RAST.CDS.2513 or ERR1204044.contigs.RAST.CDS.2965 or ERR1204044.contigs.RAST.CDS.3174

48. glycerol-3-phosphate acyltransferase (C16:0), EC 2.3.1.15
   Glycerol 3-phosphate + Palmitoyl-ACP (n-C16:0ACP) => 1-hexadecanoyl-sn-glycerol 3-phosphate + acyl carrier protein  (cytoplasm)
   Genes: (ERR1204044.contigs.RAST.CDS.698 or ERR1204044.contigs.RAST.CDS.1365) and ERR1204044.contigs.RAST.CDS.511

49. palmitoyl-1-acylglycerol-3-phosphate O-acyltransferase, EC 2.3.1.51
   1-hexadecanoyl-sn-glycerol 3-phosphate + Palmitoyl-CoA (n-C16:0CoA) => CoA + 1,2-dihexadecanoyl-sn-glycerol 3-phosphate  (cytoplasm)
   Genes: ERR1204044.contigs.RAST.CDS.2787 or ERR1204044.contigs.RAST.CDS.2243

50. CDP-diacylglycerol synthetase (n-C16:0), EC 2.7.7.41
   CTP + H+ + 1,2-dihexadecanoyl-sn-glycerol 3-phosphate => CDP-1,2-dihexadecanoylglycerol + Diphosphate  (cytoplasm)
   Genes: ERR1204044.contigs.RAST.CDS.1749

51. Phosphatidylglycerol synthase (n-C16:0), EC 2.7.8.5
   CDP-1,2-dihexadecanoylglycerol + Glycerol 3-phosphate => CMP + H+ + Phosphatidylglycerophosphate (dihexadecanoyl, n-C16:0)  (cytoplasm)
   Genes: ERR1204044.contigs.RAST.CDS.2745 or ERR1204044.contigs.RAST.CDS.3284 or ERR1204044.contigs.RAST.CDS.3006

52. phosphatidylglycerol phosphate phosphatase (n-C16:0), EC 3.1.3.27
   H2O + Phosphatidylglycerophosphate (dihexadecanoyl, n-C16:0) => Phosphatidylglycerol (dihexadecanoyl, n-C16:0) + phosphate  (cytoplasm)
   Genes: ERR1204044.contigs.RAST.CDS.1228

53. Phosphatidylserine syntase (n-C16:0), EC 2.7.8.8
   CDP-1,2-dihexadecanoylglycerol + L-serine => CMP + H+ + phosphatidylserine (dihexadecanoyl, n-C16:0)  (cytoplasm)
   Genes: ERR1204044.contigs.RAST.CDS.2108

54. Phosphatidylserine decarboxylase (n-C16:0), EC 4.1.1.65
   H+ + phosphatidylserine (dihexadecanoyl, n-C16:0) => CO2 + phosphatidylethanolamine (dihexadecanoyl, n-C16:0)  (cytoplasm)
   Genes: ERR1204044.contigs.RAST.CDS.2107

55. 1-hexadecanoyl-sn-glycerol 3-phosphate O-acyltransferase (n-C16:0), EC 2.3.1.51
   1-hexadecanoyl-sn-glycerol 3-phosphate + Palmitoyl-ACP (n-C16:0ACP) => acyl carrier protein + 1,2-dihexadecanoyl-sn-glycerol 3-phosphate  (cytoplasm)
   Genes: ERR1204044.contigs.RAST.CDS.2243 or ERR1204044.contigs.RAST.CDS.2787

56. Lysophospholipase L1 (2-acylglycerophosphotidate, n-C16:0), EC 3.1.1.5
   1-hexadecanoyl-sn-glycerol 3-phosphate + H2O => Glycerol 3-phosphate + H+ + Hexadecanoate (n-C16:0)  (cytoplasm)
   Genes: ERR1204044.contigs.RAST.CDS.2513 or ERR1204044.contigs.RAST.CDS.2965 or ERR1204044.contigs.RAST.CDS.3174

57. glycerol-3-phosphate acyltransferase (C16:1), EC 2.3.1.15
   Glycerol 3-phosphate + cis-hexadec-9-enoyl-[acyl-carrier protein] (n-C16:1) => 1-hexadec-9-enoyl-sn-glycerol 3-phosphate + acyl carrier protein  (cytoplasm)
   Genes: (ERR1204044.contigs.RAST.CDS.698 or ERR1204044.contigs.RAST.CDS.1365) and ERR1204044.contigs.RAST.CDS.511

58. 1-hexadec-7-enoyl-sn-glycerol 3-phosphate O-acyltransferase (n-C16:1), EC 2.3.1.51
   1-hexadec-9-enoyl-sn-glycerol 3-phosphate + cis-hexadec-9-enoyl-[acyl-carrier protein] (n-C16:1) => acyl carrier protein + 1,2-dihexadec-9-enoyl-sn-glycerol 3-phosphate  (cytoplasm)
   Genes: ERR1204044.contigs.RAST.CDS.2243 or ERR1204044.contigs.RAST.CDS.2787

59. CDP-diacylglycerol synthetase (n-C16:1), EC 2.7.7.41
   CTP + H+ + 1,2-dihexadec-9-enoyl-sn-glycerol 3-phosphate => CDP-1,2-dihexadec-9-enoylglycerol + Diphosphate  (cytoplasm)
   Genes: ERR1204044.contigs.RAST.CDS.1749

60. Phosphatidylglycerol synthase (n-C16:1), EC 2.7.8.5
   CDP-1,2-dihexadec-9-enoylglycerol + Glycerol 3-phosphate => CMP + H+ + Phosphatidylglycerophosphate (dihexadec-9-enoyl, n-C16:1)  (cytoplasm)
   Genes: ERR1204044.contigs.RAST.CDS.2745 or ERR1204044.contigs.RAST.CDS.3284 or ERR1204044.contigs.RAST.CDS.3006

61. phosphatidylglycerol phosphate phosphatase (n-C16:1), EC 3.1.3.27
   H2O + Phosphatidylglycerophosphate (dihexadec-9-enoyl, n-C16:1) => Phosphatidylglycerol (dihexadec-9-enoyl, n-C16:1) + phosphate  (cytoplasm)
   Genes: ERR1204044.contigs.RAST.CDS.1228

62. Phosphatidylserine syntase (n-C16:1), EC 2.7.8.8
   CDP-1,2-dihexadec-9-enoylglycerol + L-serine => CMP + H+ + phosphatidylserine (dihexadec-9-enoyl, n-C16:1)  (cytoplasm)
   Genes: ERR1204044.contigs.RAST.CDS.2108

63. Phosphatidylserine decarboxylase (n-C16:1), EC 4.1.1.65
   H+ + phosphatidylserine (dihexadec-9-enoyl, n-C16:1) => CO2 + phosphatidylethanolamine (dihexadec-9enoyl, n-C16:1)  (cytoplasm)
   Genes: ERR1204044.contigs.RAST.CDS.2107

64. Lysophospholipase L1 (2-acylglycerophosphotidate, n-C16:1), EC 3.1.1.5
   1-hexadec-9-enoyl-sn-glycerol 3-phosphate + H2O => Glycerol 3-phosphate + H+ + Hexadecenoate (n-C16:1)  (cytoplasm)
   Genes: ERR1204044.contigs.RAST.CDS.2513 or ERR1204044.contigs.RAST.CDS.2965 or ERR1204044.contigs.RAST.CDS.3174

65. glycerol-3-phosphate acyltransferase (C18:0), EC 2.3.1.15
   Glycerol 3-phosphate + Octadecanoyl-ACP (n-C18:0ACP) => 1-octadecanoyl-sn-glycerol 3-phosphate + acyl carrier protein  (cytoplasm)
   Genes: ERR1204044.contigs.RAST.CDS.511 and (ERR1204044.contigs.RAST.CDS.1365 or ERR1204044.contigs.RAST.CDS.698)

66. stearoyl-1-acylglycerol-3-phosphate O-acyltransferase, EC 2.3.1.51
   1-octadecanoyl-sn-glycerol 3-phosphate + Stearoyl-CoA (n-C18:0CoA) => CoA + 1,2-dioctadecanoyl-sn-glycerol 3-phosphate  (cytoplasm)
   Genes: ERR1204044.contigs.RAST.CDS.2243 or ERR1204044.contigs.RAST.CDS.2787

67. CDP-diacylglycerol synthetase (n-C18:0), EC 2.7.7.41
   CTP + H+ + 1,2-dioctadecanoyl-sn-glycerol 3-phosphate => CDP-1,2-dioctadecanoylglycerol + Diphosphate  (cytoplasm)
   Genes: ERR1204044.contigs.RAST.CDS.1749

68. Phosphatidylglycerol synthase (n-C18:0), EC 2.7.8.5
   CDP-1,2-dioctadecanoylglycerol + Glycerol 3-phosphate => CMP + H+ + Phosphatidylglycerophosphate (dioctadecanoyl, n-C18:0)  (cytoplasm)
   Genes: ERR1204044.contigs.RAST.CDS.2745 or ERR1204044.contigs.RAST.CDS.3284 or ERR1204044.contigs.RAST.CDS.3006

69. phosphatidylglycerol phosphate phosphatase (n-C18:0), EC 3.1.3.27
   H2O + Phosphatidylglycerophosphate (dioctadecanoyl, n-C18:0) => Phosphatidylglycerol (dioctadecanoyl, n-C18:0) + phosphate  (cytoplasm)
   Genes: ERR1204044.contigs.RAST.CDS.1228

70. Phosphatidylserine syntase (n-C18:0), EC 2.7.8.8
   CDP-1,2-dioctadecanoylglycerol + L-serine => CMP + H+ + phosphatidylserine (dioctadecanoyl, n-C18:0)  (cytoplasm)
   Genes: ERR1204044.contigs.RAST.CDS.2108

71. Phosphatidylserine decarboxylase (n-C18:0), EC 4.1.1.65
   H+ + phosphatidylserine (dioctadecanoyl, n-C18:0) => CO2 + phosphatidylethanolamine (dioctadecanoyl, n-C18:0)  (cytoplasm)
   Genes: ERR1204044.contigs.RAST.CDS.2107

72. 1-octadecanoyl-sn-glycerol 3-phosphate O-acyltransferase (n-C18:0), EC 2.3.1.51
   1-octadecanoyl-sn-glycerol 3-phosphate + Octadecanoyl-ACP (n-C18:0ACP) => acyl carrier protein + 1,2-dioctadecanoyl-sn-glycerol 3-phosphate  (cytoplasm)
   Genes: ERR1204044.contigs.RAST.CDS.2787 or ERR1204044.contigs.RAST.CDS.2243

73. Lysophospholipase L1 (2-acylglycerophosphotidate, n-C18:0), EC 3.1.1.5
   1-octadecanoyl-sn-glycerol 3-phosphate + H2O => Glycerol 3-phosphate + H+ + octadecanoate (n-C18:0)  (cytoplasm)
   Genes: ERR1204044.contigs.RAST.CDS.2513 or ERR1204044.contigs.RAST.CDS.3174 or ERR1204044.contigs.RAST.CDS.2965

74. glycerol-3-phosphate acyltransferase (C18:1), EC 2.3.1.15
   Glycerol 3-phosphate + cis-octadec-11-enoyl-[acyl-carrier protein] (n-C18:1) => 1-octadec-11-enoyl-sn-glycerol 3-phosphate + acyl carrier protein  (cytoplasm)
   Genes: (ERR1204044.contigs.RAST.CDS.1365 or ERR1204044.contigs.RAST.CDS.698) and ERR1204044.contigs.RAST.CDS.511

75. 1-octadec-7-enoyl-sn-glycerol 3-phosphate O-acyltransferase (n-C18:1), EC 2.3.1.51
   1-octadec-11-enoyl-sn-glycerol 3-phosphate + cis-octadec-11-enoyl-[acyl-carrier protein] (n-C18:1) => acyl carrier protein + 1,2-dioctadec-11-enoyl-sn-glycerol 3-phosphate  (cytoplasm)
   Genes: ERR1204044.contigs.RAST.CDS.2243 or ERR1204044.contigs.RAST.CDS.2787

76. CDP-diacylglycerol synthetase (n-C18:1), EC 2.7.7.41
   CTP + H+ + 1,2-dioctadec-11-enoyl-sn-glycerol 3-phosphate => CDP-1,2-dioctadec-11-enoylglycerol + Diphosphate  (cytoplasm)
   Genes: ERR1204044.contigs.RAST.CDS.1749

77. Phosphatidylglycerol synthase (n-C18:1), EC 2.7.8.5
   CDP-1,2-dioctadec-11-enoylglycerol + Glycerol 3-phosphate => CMP + H+ + Phosphatidylglycerophosphate (dioctadec-11-enoyl, n-C18:1)  (cytoplasm)
   Genes: ERR1204044.contigs.RAST.CDS.3006 or ERR1204044.contigs.RAST.CDS.3284 or ERR1204044.contigs.RAST.CDS.2745

78. phosphatidylglycerol phosphate phosphatase (n-C18:1), EC 3.1.3.27
   H2O + Phosphatidylglycerophosphate (dioctadec-11-enoyl, n-C18:1) => Phosphatidylglycerol (dioctadec-11-enoyl, n-C18:1) + phosphate  (cytoplasm)
   Genes: ERR1204044.contigs.RAST.CDS.1228

79. Phosphatidylserine syntase (n-C18:1), EC 2.7.8.8
   CDP-1,2-dioctadec-11-enoylglycerol + L-serine => CMP + H+ + phosphatidylserine (dioctadec-11-enoyl, n-C18:1)  (cytoplasm)
   Genes: ERR1204044.contigs.RAST.CDS.2108

80. Phosphatidylserine decarboxylase (n-C18:1), EC 4.1.1.65
   H+ + phosphatidylserine (dioctadec-11-enoyl, n-C18:1) => CO2 + phosphatidylethanolamine (dioctadec-11-enoyl, n-C18:1)  (cytoplasm)
   Genes: ERR1204044.contigs.RAST.CDS.2107

81. Lysophospholipase L1 (2-acylglycerophosphotidate, n-C18:1), EC 3.1.1.5
   1-octadec-11-enoyl-sn-glycerol 3-phosphate + H2O => Glycerol 3-phosphate + H+ + octadecenoate (n-C18:1)  (cytoplasm)
   Genes: ERR1204044.contigs.RAST.CDS.2513 or ERR1204044.contigs.RAST.CDS.3174 or ERR1204044.contigs.RAST.CDS.2965

82. anteisopentadecanoyl-glycerol-3-phosphate O-acyltransferase, EC 2.3.1.15
   fa4coa,Anteiso-C15:0 CoA Anteisopentadecanoyl-CoA + Glycerol 3-phosphate + H+ => 1-anteisopentadecanoyl-sn-glycerol 3-phosphate (12-methyl-tetradecanoyl, anteiso-C15) + CoA  (cytoplasm)
   Genes: ERR1204044.contigs.RAST.CDS.511 and (ERR1204044.contigs.RAST.CDS.698 or ERR1204044.contigs.RAST.CDS.1365)

83. anteisopentadecanoyl-1-acylglycerol-3-phosphate O-acyltransferase, EC 2.3.1.51
   1-anteisopentadecanoyl-sn-glycerol 3-phosphate (12-methyl-tetradecanoyl, anteiso-C15) + fa4coa,Anteiso-C15:0 CoA Anteisopentadecanoyl-CoA => CoA + H+ + 1,2-dianteisopentadecanoyl-sn-glycerol 3-phosphate (12-methyl-tetradecanoyl, anteiso-C15)  (cytoplasm)
   Genes: ERR1204044.contigs.RAST.CDS.2243 or ERR1204044.contigs.RAST.CDS.2787

84. anteisopentadecanoyl-phosphatidate cytidylyltransferase, EC 2.7.7.41
   CTP + H+ + 1,2-dianteisopentadecanoyl-sn-glycerol 3-phosphate (12-methyl-tetradecanoyl, anteiso-C15) => CDP-1,2-dianteisopentadecanoylglycerol (12-methyl-tetradecanoyl, anteiso-C15) + Diphosphate  (cytoplasm)
   Genes: ERR1204044.contigs.RAST.CDS.1749

85. anteisopentadecanoyl-CDPdiacylglycerolsn-glycerol-3-phosphate 3-phosphatidyltransferase, EC 2.7.8.5
   CDP-1,2-dianteisopentadecanoylglycerol (12-methyl-tetradecanoyl, anteiso-C15) + Glycerol 3-phosphate => CMP + H+ + Phosphatidylglycerophosphate (12-methyl-tetradecanoyl, anteiso-C15)  (cytoplasm)
   Genes: ERR1204044.contigs.RAST.CDS.3006 or ERR1204044.contigs.RAST.CDS.2745 or ERR1204044.contigs.RAST.CDS.3284

86. anteisopentadecanoyl-Phosphatidylglycerophosphate phosphohydrolase, EC 3.1.3.27
   H2O + Phosphatidylglycerophosphate (12-methyl-tetradecanoyl, anteiso-C15) => Phosphatidylglycerol (12-methyl-tetradecanoyl, anteiso-C15) + phosphate  (cytoplasm)
   Genes: ERR1204044.contigs.RAST.CDS.1228

87. anteisopentadecanoyl-CDPdiacylglycerol-serine O-phosphatidyltransferase, EC 2.7.8.8
   CDP-1,2-dianteisopentadecanoylglycerol (12-methyl-tetradecanoyl, anteiso-C15) + L-serine => CMP + H+ + Phosphatidylserine (12-methyl-tetradecanoyl, anteiso-C15)  (cytoplasm)
   Genes: ERR1204044.contigs.RAST.CDS.2108

88. anteisopentadecanoyl-phosphatidylserine decarboxylase, EC 4.1.1.65
   H+ + Phosphatidylserine (12-methyl-tetradecanoyl, anteiso-C15) => CO2 + Phosphatidylethanolamine (12-methyl-tetradecanoyl, anteiso-C15)  (cytoplasm)
   Genes: ERR1204044.contigs.RAST.CDS.2107

89. anteisoheptadecanoyl-glycerol-3-phosphate O-acyltransferase, EC 2.3.1.15
   fa12coa,Anteiso-C17:0 CoA Anteisoheptadecanoyl-CoA + Glycerol 3-phosphate => 1-anteisoheptadecanoyl-sn-glycerol 3-phosphate (14-methyl-hexadecanoyl, anteiso-C17) + CoA  (cytoplasm)
   Genes: (ERR1204044.contigs.RAST.CDS.698 or ERR1204044.contigs.RAST.CDS.1365) and ERR1204044.contigs.RAST.CDS.511

90. anteisoheptadecanoyl-1-acylglycerol-3-phosphate O-acyltransferase, EC 2.3.1.51
   1-anteisoheptadecanoyl-sn-glycerol 3-phosphate (14-methyl-hexadecanoyl, anteiso-C17) + fa12coa,Anteiso-C17:0 CoA Anteisoheptadecanoyl-CoA => CoA + 1,2-dianteisoheptadecanoyl-sn-glycerol 3-phosphate (14-methyl-hexadecanoyl, anteiso-C17)  (cytoplasm)
   Genes: ERR1204044.contigs.RAST.CDS.2787 or ERR1204044.contigs.RAST.CDS.2243